Organism: Vaccinium macrocarpon
Source: MapMan bin assignment (PLAZA 5.0)

Nicotianamine synthase (1):
vmacro01563

MapMan bin: Nutrient uptake > metal homeostasis > iron > chelation-based strategy uptake > phytosiderophore biosynthesis
Identifier: 25.4.2.2.1
Parent bin: Nutrient uptake > metal homeostasis > iron > chelation-based strategy uptake
Child terms with annotated genes: Nutrient uptake > metal homeostasis > iron > chelation-based strategy uptake > phytosiderophore biosynthesis > nicotianamine synthase (1)
